# Thiamine metabolism - Sedimenticola thiotaurini
KEGG pathway seds00730
Organism: Sedimenticola thiotaurini (Prokaryotes > Bacteria > other Gammaproteobacteria > Sedimenticola)
Derived from the reference map by orthology, which does not show that the pathway is active here.
Class: Metabolism > Metabolism of cofactors and vitamins

Thiamine biosynthesis, prokaryotes, AIR (+ DXP/tyrosine) => TMP/TPP (module M00127, partly present):
1) Sulfur-carrier protein => Adenylyl-[sulfur-carrier protein]. Reaction R07459. No gene is listed for this step.
2) Adenylyl-[sulfur-carrier protein] => Thiocarboxy-[sulfur-carrier protein]. Reaction R07461. No gene is listed for this step.
3) New starting compound: L-Tyrosine => Iminoglycine. L-Tyrosine + S-Adenosyl-L-methionine + Reduced acceptor <=> Iminoglycine + 4-Cresol + 5'-Deoxyadenosine + L-Methionine + Acceptor (R10246, EC 4.1.99.19). Catalysed by 2-iminoacetate synthase: thiH (AAY24_00555).
4) 1-Deoxy-D-xylulose 5-phosphate + Iminoglycine + Thiocarboxy-[sulfur-carrier protein] => 2-[(2R,5Z)-2-Carboxy-4-methylthiazol-5(2H)-ylidene]ethyl phosphate. 1-Deoxy-D-xylulose 5-phosphate + Iminoglycine + Thiocarboxy-[sulfur-carrier protein] <=> 2-[(2R,5Z)-2-Carboxy-4-methylthiazol-5(2H)-ylidene]ethyl phosphate + Sulfur-carrier protein + 2 H2O (R10247, EC 2.8.1.10). Catalysed by thiazole synthase: AAY24_00550.
5) 2-[(2R,5Z)-2-Carboxy-4-methylthiazol-5(2H)-ylidene]ethyl phosphate => 2-(2-Carboxy-4-methylthiazol-5-yl)ethyl phosphate. Reaction R09977. No gene is listed for this step.
6) New starting compound: Aminoimidazole ribotide => 4-Amino-2-methyl-5-(phosphooxymethyl)pyrimidine. Aminoimidazole ribotide + S-Adenosyl-L-methionine <=> 4-Amino-2-methyl-5-(phosphooxymethyl)pyrimidine + 5'-Deoxyadenosine + L-Methionine + Formate + CO (R03472, EC 4.1.99.17). Catalysed by phosphomethylpyrimidine synthase: AAY24_00540.
7) 4-Amino-2-methyl-5-(phosphooxymethyl)pyrimidine => 4-Amino-5-hydroxymethyl-2-methylpyrimidine diphosphate. ATP + 4-Amino-2-methyl-5-(phosphooxymethyl)pyrimidine <=> ADP + 4-Amino-5-hydroxymethyl-2-methylpyrimidine diphosphate (R04509, EC 2.7.4.7). Catalysed by hydroxymethylpyrimidine/phosphomethylpyrimidine kinase: AAY24_11185.
8) 4-Amino-5-hydroxymethyl-2-methylpyrimidine diphosphate + 2-(2-Carboxy-4-methylthiazol-5-yl)ethyl phosphate => Thiamin monophosphate. 4-Amino-5-hydroxymethyl-2-methylpyrimidine diphosphate + 2-(2-Carboxy-4-methylthiazol-5-yl)ethyl phosphate <=> Thiamin monophosphate + Diphosphate + CO2 (R10712, EC 2.5.1.3). Catalysed by thiamine-phosphate pyrophosphorylase: AAY24_11190.
9) Thiamin monophosphate => Thiamin diphosphate. ATP + Thiamin monophosphate <=> ADP + Thiamin diphosphate (R00617, EC 2.7.4.16). Catalysed by thiamine-monophosphate kinase: AAY24_16905.

Thiamine salvage pathway, HMP/HET => TMP (module M00899, partly present):
1) 5-(2-Hydroxyethyl)-4-methylthiazole => 4-Methyl-5-(2-phosphooxyethyl)thiazole. Reaction R04448. No gene is listed for this step.
2) New starting compound: 4-Amino-5-hydroxymethyl-2-methylpyrimidine => 4-Amino-2-methyl-5-(phosphooxymethyl)pyrimidine. ATP + 4-Amino-5-hydroxymethyl-2-methylpyrimidine <=> ADP + 4-Amino-2-methyl-5-(phosphooxymethyl)pyrimidine (R03471, EC 2.7.1.49). Catalysed by hydroxymethylpyrimidine/phosphomethylpyrimidine kinase: AAY24_11185.
3) 4-Amino-2-methyl-5-(phosphooxymethyl)pyrimidine => 4-Amino-5-hydroxymethyl-2-methylpyrimidine diphosphate. Reaction R04509 (AAY24_11185), as in step 7 of module M00127.
4) 4-Amino-5-hydroxymethyl-2-methylpyrimidine diphosphate + 4-Methyl-5-(2-phosphooxyethyl)thiazole => Thiamin monophosphate. 4-Amino-5-hydroxymethyl-2-methylpyrimidine diphosphate + 4-Methyl-5-(2-phosphooxyethyl)thiazole <=> Diphosphate + Thiamin monophosphate (R03223, EC 2.5.1.3). Catalysed by thiamine-phosphate pyrophosphorylase: AAY24_11190.

Further reactions:
* Thiamin monophosphate => Thiamine. Thiamin monophosphate + H2O <=> Thiamine + Orthophosphate (R02135, EC 3.1.3.100). Catalysed by ribosome biogenesis GTPase / thiamine phosphate phosphatase: AAY24_05270.
* Thiamin diphosphate => Thiamin monophosphate. Thiamin diphosphate + H2O <=> Thiamin monophosphate + Orthophosphate (R00615, EC 3.6.1.-). Catalysed by ribosome biogenesis GTPase / thiamine phosphate phosphatase: AAY24_05270.
* Thiamin diphosphate => Thiamin triphosphate. Thiamin diphosphate + ADP <=> Thiamin triphosphate + AMP (R11319, EC 2.7.4.3). Catalysed by adenylate kinase: AAY24_07635.
* D-Glyceraldehyde 3-phosphate + Pyruvate => 1-Deoxy-D-xylulose 5-phosphate. Pyruvate + D-Glyceraldehyde 3-phosphate <=> 1-Deoxy-D-xylulose 5-phosphate + CO2 (R05636, EC 2.2.1.7). Catalysed by 1-deoxy-D-xylulose-5-phosphate synthase: AAY24_15655.
* [Enzyme]-cysteine + L-Cysteine => [Enzyme]-S-sulfanylcysteine. [Enzyme]-cysteine + L-Cysteine <=> [Enzyme]-S-sulfanylcysteine + L-Alanine (R07460, EC 2.8.1.7). Catalysed by cysteine desulfurase: AAY24_08645, AAY24_16720.
